Corynebacterium pseudotuberculosis 32

Carbohydrate-active enzymes of this genome, by CAZy family (locus or protein name [GenBank protein]).
Taxonomy ID: 1719
Lineage: cellular organisms; Bacteria; Bacillati; Actinomycetota; Actinomycetes; Mycobacteriales; Corynebacteriaceae; Corynebacterium
Glycoside Hydrolases (GH) in 17 proteins; GlycosylTransferases (GT) in 26 proteins; Carbohydrate Esterases (CE) in 5 proteins; Carbohydrate-Binding Modules (CBM) in 3 proteins

GH3
  A4R72_10010 [APB11714.1]
GH13
  A4R72_04590 [APB10782.1]
  A4R72_00275 [APB10014.1]
GH18
  A4R72_09810 [APB11676.1]
GH25
  A4R72_00370 [APB11870.1]
GH32
  A4R72_04235 [APB10715.1]
GH33
  A4R72_02270 [APB10365.1]
GH76
  A4R72_09645 [APB12000.1]
GH77
  A4R72_07915 [APB11360.1]
GH183
  A4R72_01265 [APB10181.1]
GHnc
  A4R72_03280 [APB10544.1]
  A4R72_03865 [APB10648.1]
  A4R72_03710 [APB10620.1]
  A4R72_03375 [APB10560.1]
GT2
  A4R72_00590 [APB10070.1]
  A4R72_05395 [APB10916.1]
  A4R72_10140 [APB11739.1]
  A4R72_02825 [APB10466.1]
GT4
  A4R72_06220 [APB11065.1]
  A4R72_04245 [APB10717.1]
  A4R72_10035 [APB11719.1]
  A4R72_01760 (fragment) [APB10273.1]
  A4R72_01555 [APB10235.1]
  A4R72_07405 [APB11278.1]
GT20
  A4R72_09115 [APB11557.1]
GT28
  A4R72_07290 [APB11255.1]
GT35
  A4R72_07060 [APB11212.1]
GT39
  A4R72_03680 [APB10615.1]
GT51
  A4R72_10510 [APB11803.1]
  A4R72_01285 [APB10184.1]
GT53
  A4R72_00545 [APB10061.1]
GT81
  A4R72_04220 [APB10712.1]
GT85
  A4R72_00550 [APB10062.1]
GT87
  A4R72_09430 [APB11612.1]
  A4R72_10345 [APB11776.1]
  A4R72_10115 [APB11734.1]
GT89
  A4R72_10125 [APB11736.1]
GT119
  A4R72_07295 [APB11256.1]
  A4R72_00210 [APB10005.1]
GTnc
  A4R72_06300 [APB11074.1]
CE1
  A4R72_10120 [APB11735.1]
  A4R72_10110 [APB11733.1]
CE9
  A4R72_10620 [APB11822.1]
CE14
  A4R72_04155 [APB10700.1]
  A4R72_03920 [APB10657.1]
CBM48+GH13
  A4R72_03815 [APB11913.1]
  A4R72_07160 [APB11231.1]
  A4R72_04585 [APB10781.1]